L-proline degradation into L-glutamate in Rotaria magnacalcarata

Class: Amino-acid degradation. Proteins placed by automatic annotation (unreviewed entries).

Sub-pathway: L-glutamate from L-proline
Step 2 of 2: L-glutamate gamma-semialdehyde dehydrogenase (EC 1.2.1.88). Genes: OVN521_LOCUS14773 (A0A814XV96), OVN521_LOCUS22792 (A0A819X6I6)
  L-glutamate 5-semialdehyde + NAD(+) + H2O = L-glutamate + NADH + 2 H(+) [RHEA:30235]
